Non-phosphorylated Entner-Doudoroff pathway in Candidatus Sumerlaea chitinivorans

Genome GCA_003290465.1 (Other_Bacteria); 7 of 11 orthologous groups present.

- Gdh, Glucose 1-dehydrogenase (COG1063; EC 1.1.1.47): BRCON_2504 (AXA37261.1, 372 aa)
- Gnl, Gluconolactonase (COG3386; EC 3.1.1.17): BRCON_0742 (AXA35519.1, 278 aa)
- Gad, Gluconate dehydratase (COG4948; EC 4.2.1.39): BRCON_1947 (AXA36724.1, 355 aa), BRCON_1948 (AXA36725.1, 356 aa)
- CutA, Glyceraldehyde dehydrogenase large chain (COG1529; EC 1.2.99.8): BRCON_1484 (AXA36261.1, 800 aa), BRCON_2383 (AXA37153.1, 956 aa), BRCON_2396 (AXA37166.1, 796 aa)
- CutB, Glyceraldehyde dehydrogenase medium chain (COG1319; EC 1.2.99.8): BRCON_2382 (AXA37152.1, 285 aa), BRCON_2394 (AXA37164.1, 290 aa), BRCON_2756 (AXA37498.1, 296 aa)
- CutC, Glyceraldehyde dehydrogenase small chain (COG2080; EC 1.2.99.8): BRCON_2103 (AXA36880.1, 182 aa), BRCON_2383 (AXA37153.1, 956 aa), BRCON_2395 (AXA37165.1, 160 aa)
- GarK, Glycerate 2-kinase (COG1929; EC 2.7.1.165): BRCON_0053 (AXA34830.1, 367 aa)
Not found in this genome: Gld (COG2303), GntK (COG3265), GntF (COG1070), GckA (COG2379)
